KPNA2: predicted functional interactions
Reactome functional interaction network. Organism: Homo sapiens.

KPNA2 has a predicted functional interaction (classifier score) with ACTN4 (0.88), AP2B1 (0.88), CENPF (0.92), CSE1L (0.96), ECT2 (0.98), G3BP1 (0.93), GAPDH (0.88), IPO7 (0.95), KIF18A (0.90), KIF20A (0.96), KPNA1 (0.98), KPNA3 (0.94), KPNA4 (0.95), KPNA5 (0.91), KPNA6 (0.97), LMNA (0.92), MYH9 (0.88), NASP (0.91), NCAPH (0.89), NOP58 (0.88), NPM1 (0.90), RAD51 (0.92), RGPD5 (0.89), TARDBP (0.90), TNPO1 (0.92), TOP2A (0.94), XPO1 (0.92).